EMBL GEMs Thermoactinomyces vulgaris NRRL F 5595: Membrane Lipid Metabolism
Organism: Thermoactinomyces vulgaris NRRL F 5595
35 reactions and 21 genes.
The model file names no subsystems; reactions are grouped by the subsystem or pathway that their identifiers have in BiGG, VMH, KEGG or MetaCyc, so a group may be only a fragment of its pathway.

1. Acetyl-CoA C-acetyltransferase (ACACT1r), EC 2.3.1.9
   2 Acetyl-CoA ⇌ Acetoacetyl-CoA + CoA  (cytosol)
   Genes: WP_022737341.1 or WP_022737873.1

2. 3-hydroxyacyl-CoA dehydrogenase (acetoacetyl-CoA) (HACD1), EC 1.1.1.35
   Acetoacetyl-CoA + H+ + NADH ⇌ (S)-3-Hydroxybutanoyl-CoA + NAD+  (cytosol)
   Genes: WP_029072171.1

3. 3-hydroxyacyl-CoA dehydratase (3-hydroxybutanoyl-CoA) (ECOAH1), EC 4.2.1.55
   (S)-3-Hydroxybutanoyl-CoA ⇌ Crotonoyl-CoA + H2O  (cytosol)
   Genes: WP_022736963.1 or WP_022737448.1 or WP_054095993.1

4. Acyl-CoA dehydrogenase (butanoyl-CoA) (ACOAD1f), EC 1.3.99.3
   Butanoyl-CoA + FAD ⇌ Crotonoyl-CoA + FADH2  (cytosol)
   Genes: WP_083465029.1

5. Acetyl-CoA C-acyltransferase (butanoyl-CoA) (r) (ACACT2r), EC 2.3.1.9
   Acetyl-CoA + Butanoyl-CoA ⇌ 3-Oxohexanoyl-CoA + CoA  (cytosol)
   Genes: WP_022737072.1

6. 3-hydroxyacyl-CoA dehydrogenase (3-oxohexanoyl-CoA) (HACD2), EC 1.1.1.35
   3-Oxohexanoyl-CoA + H+ + NADH ⇌ (S)-3-Hydroxyhexanoyl-CoA + NAD+  (cytosol)
   Genes: WP_029072171.1 or WP_083465081.1

7. 3-hydroxyacyl-CoA dehydratase (3-hydroxyhexanoyl-CoA) (ECOAH2), EC 4.2.1.74
   (S)-3-Hydroxyhexanoyl-CoA ⇌ H2O + Trans-Hex-2-enoyl-CoA  (cytosol)
   Genes: WP_022736963.1 or WP_022737448.1 or WP_054095993.1

8. Acyl-CoA dehydrogenase (hexanoyl-CoA) (ACOAD2f), EC 1.3.99.3
   FAD + Hexanoyl-CoA (n-C6:0CoA) ⇌ FADH2 + Trans-Hex-2-enoyl-CoA  (cytosol)
   Genes: WP_083465029.1

9. Acetyl-CoA C-acyltransferase (hexanoyl-CoA) (r) (ACACT3r), EC 2.3.1.9
   Acetyl-CoA + Hexanoyl-CoA (n-C6:0CoA) ⇌ 3-Oxooctanoyl-CoA + CoA  (cytosol)
   Genes: WP_022737072.1

10. 3-hydroxyacyl-CoA dehydrogenase (3-oxooctanoyl-CoA) (HACD3), EC 1.1.1.35
   3-Oxooctanoyl-CoA + H+ + NADH ⇌ (S)-3-Hydroxyoctanoyl-CoA + NAD+  (cytosol)
   Genes: WP_029072171.1 or WP_083465081.1

11. 3-hydroxyacyl-CoA dehydratase (3-hydroxyoctanoyl-CoA) (ECOAH3), EC 4.2.1.74
   (S)-3-Hydroxyoctanoyl-CoA ⇌ H2O + Trans-Oct-2-enoyl-CoA  (cytosol)
   Genes: WP_022736963.1 or WP_022737448.1 or WP_054095993.1

12. Acyl-CoA dehydrogenase (octanoyl-CoA) (ACOAD3f), EC 1.3.99.3
   FAD + Octanoyl-CoA (n-C8:0CoA) ⇌ FADH2 + Trans-Oct-2-enoyl-CoA  (cytosol)

13. Acetyl-CoA C-acyltransferase (octanoyl-CoA) (r) (ACACT4r), EC 2.3.1.9
   Acetyl-CoA + Octanoyl-CoA (n-C8:0CoA) ⇌ 3-Oxodecanoyl-CoA + CoA  (cytosol)
   Genes: WP_022737072.1

14. 3-hydroxyacyl-CoA dehydrogenase (3-oxodecanoyl-CoA) (HACD4), EC 1.1.1.35
   3-Oxodecanoyl-CoA + H+ + NADH ⇌ (S)-3-Hydroxydecanoyl-CoA + NAD+  (cytosol)
   Genes: WP_029072171.1 or WP_083465081.1

15. 3-hydroxyacyl-CoA dehydratase (3-hydroxydecanoyl-CoA) (ECOAH4), EC 4.2.1.74
   (S)-3-Hydroxydecanoyl-CoA ⇌ Trans-Dec-2-enoyl-CoA + H2O  (cytosol)
   Genes: WP_022736963.1 or WP_022737448.1 or WP_054095993.1

16. Acyl-CoA dehydrogenase (decanoyl-CoA) (ACOAD4f), EC 1.3.99.3
   Decanoyl-CoA (n-C10:0CoA) + FAD ⇌ Trans-Dec-2-enoyl-CoA + FADH2  (cytosol)

17. Acetyl-CoA C-acyltransferase (tetradecanoyl-CoA) (r) (ACACT7r), EC 2.3.1.9
   Acetyl-CoA + Tetradecanoyl-CoA (n-C14:0CoA) ⇌ 3-Oxohexadecanoyl-CoA + CoA  (cytosol)
   Genes: WP_022737072.1

18. 3-hydroxyacyl-CoA dehydrogenase (3-oxohexadecanoyl-CoA) (HACD7), EC 1.1.1.35
   3-Oxohexadecanoyl-CoA + H+ + NADH ⇌ (S)-3-Hydroxyhexadecanoyl-CoA + NAD+  (cytosol)
   Genes: WP_029072171.1 or WP_083465081.1

19. 3-hydroxyacyl-CoA dehydratase (3-hydroxyhexadecanoyl-CoA) (ECOAH7), EC 4.2.1.74
   (S)-3-Hydroxyhexadecanoyl-CoA ⇌ H2O + Trans-Hexadec-2-enoyl-CoA  (cytosol)
   Genes: WP_022736963.1 or WP_022737448.1 or WP_054095993.1

20. 3-cis-2-trans-enoyl-CoA isomerase (CTECOAI7), EC 5.3.3.8
   Hexadecenoyl-CoA (n-C16:1CoA) ⇌ Trans-Hexadec-2-enoyl-CoA  (cytosol)
   Genes: WP_022737448.1

21. Acetyl-CoA carboxylase (ACCOAC), EC 6.4.1.2
   Acetyl-CoA + ATP + Bicarbonate → ADP + H+ + Malonyl-CoA + Phosphate  (cytosol)
   Genes: (WP_022736474.1 and WP_054095390.1) or (WP_022736165.1 and WP_022736166.1 and WP_029071717.1 and WP_054096085.1 and WP_054096581.1)

22. Malonyl-CoA-ACP transacylase (MCOATA), EC 2.3.1.86
   Acyl carrier protein + Malonyl-CoA ⇌ CoA + Malonyl-[acyl-carrier protein]  (cytosol)
   Genes: WP_022736374.1 or (WP_022736372.1 and WP_022736374.1)

23. Beta-ketoacyl-ACP synthase (KAS14), EC 2.3.1.86
   Acetyl-ACP + H+ + Malonyl-[acyl-carrier protein] → Acyl carrier protein + Acetoacetyl-ACP + CO2  (cytosol)
   Genes: WP_029071816.1 or WP_054096041.1

24. Acetyl-CoA ACP transacylase (ACOATA), EC 2.3.1.86
   Acyl carrier protein + Acetyl-CoA ⇌ Acetyl-ACP + CoA  (cytosol)
   Genes: WP_029071816.1 or WP_054096041.1 or (WP_022736372.1 and WP_022737754.1)

25. Beta-ketoacyl-ACP synthase (2) (KAS15), EC 2.3.1.180
   Acetyl-CoA + H+ + Malonyl-[acyl-carrier protein] → Acetoacetyl-ACP + CO2 + CoA  (cytosol)
   Genes: WP_022737754.1 or WP_029071816.1 or WP_054096041.1

26. Malonyl-ACP decarboxylase (MACPD), EC 4.1.1.87
   H+ + Malonyl-[acyl-carrier protein] → Acetyl-ACP + CO2  (cytosol)
   Genes: WP_029071816.1 or WP_054096041.1

27. Acyl-CoA dehydrogenase (dodecanoyl-CoA) (ACOAD5f), EC 1.3.99.3
   Dodecanoyl-CoA (n-C12:0CoA) + FAD → Trans-Dodec-2-enoyl-CoA + FADH2  (cytosol)

28. 3-hydroxyacyl-CoA dehydratase (3-hydroxydodecanoyl-CoA) (ECOAH5), EC 4.2.1.74
   (S)-3-Hydroxydodecanoyl-CoA ⇌ Trans-Dodec-2-enoyl-CoA + H2O  (cytosol)
   Genes: WP_022736963.1 or WP_022737448.1

29. 3-cis-2-trans-enoyl-CoA isomerase (CTECOAI6), EC 5.3.3.8
   Tetradecenoyl-CoA (n-C14:1CoA) ⇌ Trans-Tetradec-2-enoyl-CoA  (cytosol)
   Genes: WP_022737448.1

30. 3-hydroxyacyl-CoA dehydratase (3-hydroxytetradecanoyl-CoA) (ECOAH6), EC 4.2.1.74
   (S)-3-Hydroxytetradecanoyl-CoA ⇌ H2O + Trans-Tetradec-2-enoyl-CoA  (cytosol)
   Genes: WP_022736963.1 or WP_022737448.1 or WP_054095993.1

31. 3-cis-2-trans-enoyl-CoA isomerase (CTECOAI8), EC 5.3.3.8
   Octadecenoyl-CoA (n-C18:1CoA) ⇌ Trans-Octadec-2-enoyl-CoA  (cytosol)
   Genes: WP_022737448.1

32. 3-hydroxyacyl-CoA dehydratase (3-hydroxyoctadecanoyl-CoA) (ECOAH8), EC 4.2.1.134
   (S)-3-Hydroxyoctadecanoyl-CoA ⇌ H2O + Trans-Octadec-2-enoyl-CoA  (cytosol)
   Genes: WP_022737448.1

33. 3-hydroxyacyl-CoA dehydrogenase (3-oxododecanoyl-CoA) (HACD5), EC 1.1.1.35
   3-Oxododecanoyl-CoA + H+ + NADH ⇌ (S)-3-Hydroxydodecanoyl-CoA + NAD+  (cytosol)
   Genes: WP_029072171.1 or WP_083465081.1

34. 3-hydroxyacyl-CoA dehydrogenase (3-oxotetradecanoyl-CoA) (HACD6), EC 1.1.1.35
   3-Oxotetradecanoyl-CoA + H+ + NADH ⇌ (S)-3-Hydroxytetradecanoyl-CoA + NAD+  (cytosol)
   Genes: WP_029072171.1 or WP_083465081.1

35. 3-hydroxyacyl-CoA dehydrogenase (3-oxooctadecanoyl-CoA), peroxisomal (HACD8), EC 1.1.1.35
   3-Oxooctadecanoyl-CoA + H+ + NADH ⇌ (S)-3-Hydroxyoctadecanoyl-CoA + NAD+  (cytosol)
   Genes: WP_029072171.1